Pathway: Alanine, aspartate and glutamate metabolism - Cellulomonas iranensis
KEGG pathway cira00250
Organism: Cellulomonas iranensis (Prokaryotes > Bacteria > Actinomycetota > Cellulomonas)
Genes are placed on KEGG's reference pathway by orthology. The organism may not use every step.
Class: Metabolism > Amino acid metabolism

GABA (gamma-Aminobutyrate) shunt (module M00027, partly present):
1) L-Glutamate => 4-Aminobutanoate. L-Glutamate <=> 4-Aminobutanoate + CO2 (R00261, EC 4.1.1.15). Catalysed by glutamate decarboxylase: LFM56_03430.
2) 4-Aminobutanoate <=> Succinate semialdehyde. Reaction R01648 or R10178. No gene is listed for this step.
3) Succinate semialdehyde => Succinate. Succinate semialdehyde + NAD+ + H2O <=> Succinate + NADH + H+ (R00713, EC 1.2.1.16). Catalysed by succinate-semialdehyde dehydrogenase / glutarate-semialdehyde dehydrogenase: LFM56_05150, LFM56_10660. Alternatively: Succinate semialdehyde + NADP+ + H2O <=> Succinate + NADPH + H+ (R00714, EC 1.2.1.16, 1.2.1.79). Catalysed by succinate-semialdehyde dehydrogenase / glutarate-semialdehyde dehydrogenase: LFM56_05150, LFM56_10660.

Further reactions:
* L-Glutamate <=> Ammonia + 2-Oxoglutarate. L-Glutamate + NAD+ + H2O <=> 2-Oxoglutarate + Ammonia + NADH + H+ (R00243, EC 1.4.1.3). Catalysed by glutamate dehydrogenase (NAD(P)+): LFM56_06035.
* L-Glutamate <=> Ammonia + 2-Oxoglutarate. L-Glutamate + NADP+ + H2O <=> 2-Oxoglutarate + Ammonia + NADPH + H+ (R00248, EC 1.4.1.13, 1.4.1.3, 1.4.1.4). Catalysed by glutamate dehydrogenase (NAD(P)+): LFM56_06035; glutamate dehydrogenase (NADP+): gdhA (LFM56_03600); glutamate synthase (NADPH) large chain: gltB (LFM56_08125); glutamate synthase (NADPH) small chain: LFM56_05865, LFM56_08130.
* L-Glutamine + 2-Oxoglutarate => L-Glutamate. 2 L-Glutamate + NADP+ <=> L-Glutamine + 2-Oxoglutarate + NADPH + H+ (R00114, EC 1.4.1.13). Catalysed by glutamate synthase (NADPH) large chain: gltB; glutamate synthase (NADPH) small chain: LFM56_05865, LFM56_08130.
* L-Glutamate => L-Glutamine. ATP + L-Glutamate + Ammonia <=> ADP + Orthophosphate + L-Glutamine (R00253, EC 6.3.1.2). Catalysed by glutamine synthetase: LFM56_07395, glnA (LFM56_07410).
* L-Glutamine => Ammonia + L-Glutamate. L-Glutamine + H2O <=> L-Glutamate + Ammonia (R00256, EC 3.5.1.2, 6.3.5.5). Catalysed by glutaminase: glsA (LFM56_03200); carbamoyl-phosphate synthase large subunit: carB (LFM56_09005), LFM56_11855; carbamoyl-phosphate synthase small subunit: carA (LFM56_09010); phosphoribosylformylglycinamidine synthase subunit PurQ / glutaminase: purQ (LFM56_03320).
* L-Glutamine => Carbamoyl phosphate. 2 ATP + L-Glutamine + HCO3- + H2O <=> 2 ADP + Orthophosphate + L-Glutamate + Carbamoyl phosphate (R00575, EC 6.3.5.5). Catalysed by carbamoyl-phosphate synthase large subunit: carB, LFM56_11855; carbamoyl-phosphate synthase small subunit: carA.
* L-Glutamine => D-Glucosamine 6-phosphate. L-Glutamine + D-Fructose 6-phosphate <=> L-Glutamate + D-Glucosamine 6-phosphate (R00768, EC 2.6.1.16). Catalysed by glutamine---fructose-6-phosphate transaminase (isomerizing): glmS (LFM56_04955).
* L-Glutamine => 5-Phosphoribosylamine. 5-Phosphoribosylamine + Diphosphate + L-Glutamate <=> L-Glutamine + 5-Phospho-alpha-D-ribose 1-diphosphate + H2O (R01072, EC 2.4.2.14). Catalysed by amidophosphoribosyltransferase: purF (LFM56_03615).
* (S)-1-Pyrroline-5-carboxylate <=> L-Glutamate. (S)-1-Pyrroline-5-carboxylate + NAD+ + 2 H2O <=> L-Glutamate + NADH + H+ (R00707, EC 1.2.1.88). Catalysed by RHH-type transcriptional regulator, proline utilization regulon repressor / proline dehydrogenase / delta 1-pyrroline-5-carboxylate dehydrogenase: LFM56_05795.
* (S)-1-Pyrroline-5-carboxylate <=> L-Glutamate. (S)-1-Pyrroline-5-carboxylate + NADP+ + 2 H2O <=> L-Glutamate + NADPH + H+ (R00708, EC 1.2.1.88). Catalysed by RHH-type transcriptional regulator, proline utilization regulon repressor / proline dehydrogenase / delta 1-pyrroline-5-carboxylate dehydrogenase: LFM56_05795.
* L-Alanine <=> Pyruvate. L-Alanine + 2-Oxoglutarate <=> Pyruvate + L-Glutamate (R00258, EC 2.6.1.2). Catalysed by alanine-synthesizing transaminase: LFM56_14775.
* Pyruvate => L-Alanine. L-Alanine + NAD+ + H2O <=> Pyruvate + Ammonia + NADH + H+ (R00396, EC 1.4.1.1). Catalysed by alanine dehydrogenase: ald (LFM56_07930).
* L-Aspartate <=> Oxaloacetate. L-Aspartate + 2-Oxoglutarate <=> Oxaloacetate + L-Glutamate (R00355, EC 2.6.1.1). Catalysed by aspartate aminotransferase: LFM56_04625.
* L-Aspartate => Oxaloacetate. L-Aspartate + H2O + Oxygen <=> Oxaloacetate + Ammonia + Hydrogen peroxide (R00357, EC 1.4.3.16). Catalysed by L-aspartate oxidase: LFM56_15280.
* L-Aspartate <=> D-Aspartate (R00491, EC 5.1.1.13). Catalysed by aspartate racemase: LFM56_09655.
* L-Aspartate => N6-(1,2-Dicarboxyethyl)-AMP. GTP + IMP + L-Aspartate <=> GDP + Orthophosphate + N6-(1,2-Dicarboxyethyl)-AMP (R01135, EC 6.3.4.4). Catalysed by adenylosuccinate synthase: LFM56_03275.
* N6-(1,2-Dicarboxyethyl)-AMP => Fumarate. N6-(1,2-Dicarboxyethyl)-AMP <=> Fumarate + AMP (R01083, EC 4.3.2.2). Catalysed by adenylosuccinate lyase: purB (LFM56_00845).
* L-Aspartate => N-Carbamoyl-L-aspartate. Carbamoyl phosphate + L-Aspartate <=> Orthophosphate + N-Carbamoyl-L-aspartate (R01397, EC 2.1.3.2). Catalysed by aspartate carbamoyltransferase catalytic subunit: LFM56_09025.
* L-Aspartate => N-(L-Arginino)succinate. ATP + L-Citrulline + L-Aspartate <=> AMP + Diphosphate + N-(L-Arginino)succinate (R01954, EC 6.3.4.5). Catalysed by argininosuccinate synthase: LFM56_10095.
* N-(L-Arginino)succinate => Fumarate. N-(L-Arginino)succinate <=> Fumarate + L-Arginine (R01086, EC 4.3.2.1). Catalysed by argininosuccinate lyase: argH (LFM56_10090).

Compounds on the reference map, across all species:
Ammonia; Pyruvate; L-Glutamate; 2-Oxoglutarate; Oxaloacetate; L-Alanine; Succinate; L-Aspartate; L-Glutamine; Fumarate; L-Asparagine; Citrate; Carbamoyl phosphate; Succinate semialdehyde; 4-Aminobutanoate; D-Glucosamine 6-phosphate; D-Aspartate; N-Carbamoyl-L-aspartate; 2-Oxoglutaramate; N-Acetyl-L-aspartate; 2-Oxosuccinamate; 5-Phosphoribosylamine; N-(L-Arginino)succinate; N6-(1,2-Dicarboxyethyl)-AMP; (S)-1-Pyrroline-5-carboxylate; N-Acetylaspartylglutamate; beta-Citryl-L-glutamate; N-Acetylaspartylglutamylglutamate

Related pathways:
* Glycolysis / Gluconeogenesis; Citrate cycle (TCA cycle); Arginine biosynthesis; Purine metabolism; Pyrimidine metabolism; Glycine, serine and threonine metabolism; Monobactam biosynthesis; Lysine biosynthesis; Arginine and proline metabolism; Histidine metabolism; beta-Alanine metabolism; Cyanoamino acid metabolism; D-Amino acid metabolism; Glutathione metabolism; Amino sugar and nucleotide sugar metabolism; Pyruvate metabolism; Glyoxylate and dicarboxylate metabolism; Butanoate metabolism; C5-Branched dibasic acid metabolism; Nicotinate and nicotinamide metabolism; Pantothenate and CoA biosynthesis; Porphyrin metabolism; Nitrogen metabolism
